23S rRNA modification in Thioclava nitratireducens 25B10 4

Genome GCF_001940525.2 (Alphaproteobacteria); 8 of 12 orthologous groups present.

- RlmE, 23S rRNA U2552 (ribose-2'-O)-methylase RlmE/FtsJ (COG0293; EC 2.1.1.166): BMG03_RS11325 (WP_075775117.1, 244 aa)
- RlmF, 23S rRNA A1618 N6-methylase RlmF (COG3129; EC 2.1.1.181): BMG03_RS05190 (WP_075777166.1, 301 aa)
- RlmH, 23S rRNA pseudoU1915 N3-methylase RlmH (COG1576; EC 2.1.1.177): BMG03_RS01885 (WP_075776744.1, 155 aa)
- RlmJ, 23S rRNA A2030 N6-methylase RlmJ (COG2961; EC 2.1.1.266): BMG03_RS07965 (WP_075774426.1, 260 aa)
- RlmK, 23S rRNA G2069 N7-methylase RlmK or C1962 C5-methylase RlmI (COG1092; EC 2.1.1.264): BMG03_RS07615 (WP_075774364.1, 236 aa), BMG03_RS14030 (WP_075775622.1, 402 aa)
- RlmN, 23S rRNA A2503 and tRNA A37 adenine C2-methylase RlmN (COG0820; EC 2.1.1.192): BMG03_RS18700 (WP_075776789.1, 393 aa)
- RlhA, 23S rRNA C2501 and tRNA U34 5'-hydroxylation protein RlhA/YrrN/YrrO (COG0826): BMG03_RS18885 (WP_075777665.1, 332 aa), BMG03_RS18890 (WP_075777664.1, 303 aa)
- RluA, 23S rRNA- or tRNA-specific pseudouridine synthase RluA (COG0564; EC 5.4.99.28;EC 5.4.99.29): BMG03_RS03895 (WP_075775953.1, 346 aa), BMG03_RS11715 (WP_075774965.1, 350 aa), BMG03_RS18380 (WP_075776846.1, 215 aa)
Not found in this genome: RlmL (COG0116), RlmM (COG2933), MrnC (COG1939), YhaM (COG3481)
